Pathway: Ubiquitin mediated proteolysis - Oryza glaberrima (African rice)
KEGG pathway ogl04120
Organism: Oryza glaberrima (African rice) (Eukaryotes > Plants > Monocots > Grass family)
Genes are placed on KEGG's reference pathway by orthology. The organism may not use every step.
Class: Genetic Information Processing > Folding, sorting and degradation

Genes
127752948: polyubiquitin 12-like [K08770]
127763879: polyubiquitin [K08770]
127769793: polyubiquitin [K08770]
127773791: polyubiquitin [K08770]
127776416: polyubiquitin isoform X1 [K08770]
127785928: uncharacterized protein LOC127785928 [K08770]
127766901: ubiquitin-60S ribosomal protein L40-1 [K02927]
127767864: ubiquitin-like [K02927]
127779789: ubiquitin-like [K02927]
127784383: ubiquitin-like [K02927]
127784948: ubiquitin-60S ribosomal protein L40-1 [K02927]
127752614: ubiquitin-40S ribosomal protein S27a-1 [K02977]
127774580: ubiquitin-40S ribosomal protein S27a-2 [K02977]
127785930: ubiquitin-40S ribosomal protein S27a-1-like [K02977]
127754312: ubiquitin-activating enzyme E1 2 [K03178; EC 6.2.1.45]
127757005: ubiquitin-activating enzyme E1 2-like [K03178; EC 6.2.1.45]
127767565: ubiquitin-activating enzyme E1 3-like [K03178; EC 6.2.1.45]
127779618: ubiquitin-activating enzyme E1 3 isoform X1 [K03178; EC 6.2.1.45]
127755154: SUMO-activating enzyme subunit 1A-like [K10684; EC 6.2.1.45]
127779402: SUMO-activating enzyme subunit 2 isoform X1 [K10685; EC 6.2.1.45]
127760657: NEDD8-activating enzyme E1 catalytic subunit [K10686; EC 6.2.1.64]
127769032: ubiquitin-conjugating enzyme E2 2-like [K10573; EC 2.3.2.23]
127773609: ubiquitin-conjugating enzyme E2 2 [K10573; EC 2.3.2.23]
127779530: ubiquitin-conjugating enzyme E2 2 [K10573; EC 2.3.2.23]
127767624: uncharacterized protein LOC127767624 [K06688; EC 2.3.2.23]
